One subsystem of AGORA2 Eubacterium ventriosum ATCC 27560, a genome-scale metabolic model of Eubacterium ventriosum ATCC 27560, version 2.01: 8 reactions and 11 genes.

reaction | equation | compartment | EC | gene rule | PMID
Erythrose 4-phosphate dehydrogenase | D-Erythrose 4-phosphate + H2O + NAD+ <=> 4-Phospho-D-erythronate + 2 H+ + NADH | cytosol | 1.2.1.72 | 411463.4.2425.peg | -
Erythronate 4-phosphate (4per) dehydrogenase | 4-Phospho-D-erythronate + NAD+ <=> H+ + NADH + 2-Oxo-3-hydroxy-4-phosphobutanoate | cytosol | 1.1.1.290 | 411463.4.406_4.peg or 411463.4.762_4.peg or 411463.4.918_4.peg or 411463.4.987_4.peg | -
O-Phospho-4-hydroxy-L-threonine:2-oxoglutarate aminotransferase | L-glutamate + 2-Oxo-3-hydroxy-4-phosphobutanoate <=> 2-Oxoglutarate + O-Phospho-4-hydroxy-L-threonine | cytosol | 2.6.1.52 | 411463.4.405.peg | -
4-Hydroxy-L-threonine synthase | H2O + O-Phospho-4-hydroxy-L-threonine => 4-Hydroxy-L-threonine + phosphate | cytosol | 4.2.3.1 | 411463.4.peg.949 | -
Pyridoxine biosynthesis glutamine amidotransferase | Glyceraldehyde 3-phosphate + L-glutamine + D-ribulose 5-phosphate(2-) => L-glutamate + 3 H2O + H+ + phosphate + Pyridoxal 5-phosphate | cytosol | 2.4.2.- | 411463.4.peg.378 and 411463.4.peg.379 | -
Pyridoxamine Kinase | ATP + Pyridoxamine => ADP + H+ + Pyridoxamine 5-phosphate | cytosol | 2.7.1.35 | 411463.4.peg.164 | -
Pyridoxal Kinase | ATP + Pyridoxal => ADP + H+ + Pyridoxal 5-phosphate | cytosol | 2.7.1.35 | 411463.4.164_11.peg | -
Pyridoxine Kinase | ATP + Pyridoxine => ADP + H+ + Pyridoxine 5-phosphate | cytosol | 2.7.1.35 | 411463.4.peg.164 | -

Subsystem: Vitamin B6 metabolism